Lipopolysaccharide Biosynthesis / Recycling in Sulfurospirillum barnesii SES 3
Subsystem of EMBL GEMs Sulfurospirillum barnesii SES 3, a genome-scale metabolic model of Sulfurospirillum barnesii SES 3. It holds 32 reactions and 17 genes.
The model file names no subsystems; reactions are grouped by the subsystem or pathway that their identifiers have in BiGG, VMH, KEGG or MetaCyc, so a group may be only a fragment of its pathway.

- D-Arabinose 5-phosphate + H2O + Phosphoenolpyruvate -> 3-Deoxy-D-manno-octulosonate 8-phosphate + Phosphate in the cytosol. 3-deoxy -D-manno-octulosonic -acid 8-phosphate synthase (EC 2.5.1.55), encoded by WP_083834403.1.
- H2O + 3-Deoxy-D-manno-octulosonate 8-phosphate -> 3-Deoxy-D-manno-2-octulosonate + Phosphate in the cytosol. 3-deoxy-manno-octulosonate-8-phosphatase (EC 3.1.3.45), encoded by WP_014768903.1.
- Sedoheptulose 7-phosphate -> D-Glycero-D-manno-heptose 7-phosphate in the cytosol. Sedoheptulose 7-phosphate isomerase (EC 5.3.1.28), encoded by WP_014770062.1.
- ATP + D-Glycero-D-manno-heptose 7-phosphate -> ADP + D-Glycero-D-manno-heptose 1,7-bisphosphate + H+ in the cytosol. D-glycero-D-manno-heptose 7-phosphate kinase, encoded by WP_014770063.1 or WP_041671937.1.
- D-Glycero-D-manno-heptose 1,7-bisphosphate + H2O -> D-Glycero-D-manno-heptose 1-phosphate + Phosphate in the cytosol. D-glycero-D-manno-heptose 1,7-bisphosphate phosphatase, encoded by WP_014770065.1.
- ATP + D-Glycero-D-manno-heptose 1-phosphate + H+ -> ADP-D-glycero-D-manno-heptose + Diphosphate in the cytosol. D-glycero-D-manno-hepose 1-phosphate adenyltransferase (EC 2.7.7.70), encoded by WP_014770063.1 or WP_041671937.1.
- ADP-D-glycero-D-manno-heptose -> ADP-L-glycero-D-manno-heptose in the cytosol. ADP-D-glycero-D-manno-heptose epimerase (EC 5.1.3.20), encoded by WP_014770064.1.
- ADP-L-glycero-D-manno-heptose + KDO(2)-lipid (A) -> ADP + H+ + Heptosyl-kdo2-lipidA in the cytosol. Heptosyltransferase I (LPS core synthesis) (EC 2.4), no gene assigned.
- ADP-L-glycero-D-manno-heptose + Heptosyl-kdo2-lipidA -> ADP + H+ + Heptosyl-heptosyl-kdo2-lipidA in the cytosol. Heptosyltransferase II (LPS core synthesis) (EC 2), encoded by WP_014770047.1.
- Heptosyl-heptosyl-kdo2-lipidA + UDPglucose -> H+ + UDP + Glucosyl-heptosyl-heptosyl-kdo2-lipidA in the cytosol. Glucosyltransferase (LPS core synthesis) (glucosyl-(1->4Hep1)-heptosyl-(1->3)-heptosyl-(1->5)-kdo2-lipidA), encoded by WP_014770045.1.
- ADP-L-glycero-D-manno-heptose + Glucosyl-heptosyl-heptosyl-kdo2-lipidA -> ADP + H+ + Heptosyl-glucosyl-heptosyl-heptosyl-kdo2-lipidA in the cytosol. Heptosyltransferase (LPS core synthesis) (heptosyl-(1->3Hep2)-glucosyl-(1->4Hep1)-heptosyl-(1->3)-heptosyl-(1->5)-kdo2-lipidA), no gene assigned.
- ATP [cytosol] + H2O [cytosol] + Heptosyl-glucosyl-heptosyl-heptosyl-kdo2-lipidA [cytosol] -> ADP [cytosol] + H+ [cytosol] + Phosphate [cytosol] + Heptosyl-glucosyl-heptosyl-heptosyl-kdo2-lipidA [periplasm]. Geobacter metallireucens modelified lipid A transport via ABC system (periplasm), encoded by WP_014769382.1.
- Undecaprenyl phosphate-4-amino-4-deoxy-L-arabinose + Heptosyl-glucosyl-heptosyl-heptosyl-kdo2-lipidA -> Undecaprenyl phosphate + 4-Amino-4-deoxy-L-arabinose modified core oligosaccharide lipid A (G. metallireducens, variant 1) in the periplasm. 4-amino-4-deoxy-L-arabinotransferase (LPS lipid A modification, periplasmic face of membrane)), no gene assigned.
- ATP [cytosol] + H2O [cytosol] + 4-Amino-4-deoxy-L-arabinose modified core oligosaccharide lipid A (G. metallireducens, variant 1) [periplasm] -> ADP [cytosol] + H+ [cytosol] + Phosphate [cytosol] + 4-Amino-4-deoxy-L-arabinose modified core oligosaccharide lipid A (G. metallireducens, variant 1) [extracellular space]. G. metallireducens core lipid A transport via ABC system (periplasm to extracellular), no gene assigned.
- Undecaprenyl phosphate [periplasm] -> Undecaprenyl phosphate [cytosol]. Undecaprenyl phosphate transport (cytoplasm to periplasm), no gene assigned.
- (R)-3-Hydroxytetradecanoyl-[acyl-carrier protein] + UDP-N-acetyl-D-glucosamine <-> Acyl carrier protein + UDP-3-O-(3-hydroxytetradecanoyl)-N-acetylglucosamine in the cytosol. UDP-N-acetylglucosamine acyltransferase (EC 2.3.1.129), encoded by WP_014768413.1 or (WP_014768413.1 and WP_014770086.1).
- H2O + UDP-3-O-(3-hydroxytetradecanoyl)-N-acetylglucosamine -> Acetate + UDP-3-O-(3-hydroxytetradecanoyl)-D-glucosamine in the cytosol. UDP-3-O-acetylglucosamine deacetylase (EC 3.5.1.108), no gene assigned.
- (R)-3-Hydroxytetradecanoyl-[acyl-carrier protein] + UDP-3-O-(3-hydroxytetradecanoyl)-D-glucosamine -> Acyl carrier protein + H+ + UDP-2,3-bis(3-hydroxytetradecanoyl)glucosamine in the cytosol. UDP-3-O-(3-hydroxymyristoyl)glucosamine acyltransferase (EC 2.3.1.191), no gene assigned.
- 2,3-Bis(3-hydroxytetradecanoyl)-beta-D-glucosaminyl 1-phosphate + UDP-2,3-bis(3-hydroxytetradecanoyl)glucosamine -> H+ + Lipid A Disaccharide + UDP in the cytosol. Lipid A disaccaride synthase (EC 2.4.1.182), no gene assigned.
- ATP + Lipid A Disaccharide -> ADP + H+ + 2,3,2'3'-Tetrakis(beta-hydroxymyristoyl)-D-glucosaminyl-1,6-beta-D-glucosamine 1,4'-bisphosphate in the cytosol. Tetraacyldisaccharide 4'kinase (EC 2.7.1.130), encoded by WP_014769579.1.
- CMP-3-deoxy-D-manno-octulosonate + 2,3,2'3'-Tetrakis(beta-hydroxymyristoyl)-D-glucosaminyl-1,6-beta-D-glucosamine 1,4'-bisphosphate -> CMP + H+ + KDO-lipid IV(A) in the cytosol. 3-deoxy-D-manno-octulosonic acid transferase (EC 2.4.99.12), no gene assigned.
- CMP-3-deoxy-D-manno-octulosonate + KDO-lipid IV(A) -> CMP + H+ + KDO(2)-lipid IV(A) in the cytosol. 3-deoxy-D-manno-octulosonic acid transferase (EC 2.4.99.13), no gene assigned.
- Dodecanoyl-ACP (n-C12:0ACP) + KDO(2)-lipid IV(A) -> Acyl carrier protein + KDO(2)-lipid IV(A) with laurate in the cytosol. Endotoxin Synthesis (lauroyl transferase) (EC 2.3.1.241), no gene assigned.
- KDO(2)-lipid IV(A) with laurate + Myristoyl-ACP (n-C14:0ACP) -> Acyl carrier protein + KDO(2)-lipid (A) in the cytosol. Endotoxin Synthesis (myristoyl transferase) (EC 2.3.1.243), no gene assigned.
- ATP [cytosol] + H2O [cytosol] + KDO(2)-lipid (A) [cytosol] -> ADP [cytosol] + H+ [cytosol] + Phosphate [cytosol] + KDO(2)-lipid (A) [periplasm]. Lipid A transport via ABC system (periplasm), encoded by WP_014769121.1 or WP_014769382.1.
- KDO(2)-lipid (A) + Phosphatidylethanolamine (dihexadec-9enoyl, n-C16:1) -> 1,2-Diacyl-sn-glycerol (dihexadec-9-enoyl, n-C16:1) + Phosphoethanolamine KDO(2)-lipid (A) in the periplasm. Phosphoethanolamine transferase (c-C16:1), encoded by WP_014770297.1.
- Phosphoethanolamine KDO(2)-lipid (A) [periplasm] -> Phosphoethanolamine KDO(2)-lipid (A) [extracellular space]. Phosphoethanolamine lipid A transport via vector (periplasm to extracellular), no gene assigned.
- KDO(2)-lipid (A) + Phosphatidylethanolamine (dioctadec-11-enoyl, n-C18:1) -> 1,2-Diacyl-sn-glycerol (dioctadec-11-enoyl, n-C18:1) + Phosphoethanolamine KDO(2)-lipid (A) in the periplasm. Phosphoethanolamine transferase (c-C16:1), encoded by WP_014770297.1.
- H2O + UDP-2,3-bis(3-hydroxytetradecanoyl)glucosamine -> 2 H+ + 2,3-Bis(3-hydroxytetradecanoyl)-beta-D-glucosaminyl 1-phosphate + UMP in the cytosol. UDP-sugar hydrolase (EC 3.6.1.54), encoded by WP_014770139.1.
- Nicotinamide adenine dinucleotide + UDP-D-glucuronate -> CO2 + Nicotinamide adenine dinucleotide - reduced + UDP-4-keto-pyranose in the cytosol. UDP-glucuronate C-4'' decarboxylase (EC 1.1.1.305), no gene assigned.
- L-Glutamate + UDP-4-keto-pyranose <-> 2-Oxoglutarate + Uridine 5''-diphospho-{beta}-4-deoxy-4-amino-L-arabinose in the cytosol. UDP-4''-ketopentose:UDP-4-amino-4-deoxy-L-arabinose aminotransferase (EC 2.6.1.87), encoded by WP_014770573.1.
- Undecaprenyl phosphate-4-amino-4-deoxy-L-arabinose [cytosol] -> Undecaprenyl phosphate-4-amino-4-deoxy-L-arabinose [periplasm]. Transport (cytoplasm to periplasm), no gene assigned.